Organism: Terricaulis silvestris 0127 4, genome GCF_009792355.1 (Alphaproteobacteria); 9 of 18 orthologous groups of one pathway present.

- GpsA, Glycerol-3-phosphate dehydrogenase (COG0240; EC 1.1.1.94): DSM104635_RS18375 (WP_158767618.1, 334 aa)
  (1) sn-glycerol 3-phosphate + NAD(+) = dihydroxyacetone phosphate + NADH + H(+). (2) sn-glycerol 3-phosphate + NADP(+) = dihydroxyacetone phosphate + NADPH + H(+)
- LldD, Isopentenyl-diphosphate delta-isomerase (COG1304; EC 5.3.3.2): DSM104635_RS02330 (WP_158764654.1, 399 aa), DSM104635_RS05120 (WP_158765171.1, 393 aa), DSM104635_RS08720 (WP_228445983.1, 419 aa)
  isopentenyl diphosphate = dimethylallyl diphosphate
- Dxr, 1-deoxy-D-xylulose 5-phosphate reductoisomerase (COG0743; EC 1.1.1.267): DSM104635_RS10145 (WP_158766089.1, 398 aa)
  2-C-methyl-D-erythritol 4-phosphate + NADP(+) = 1-deoxy-D-xylulose 5-phosphate + NADPH + H(+)
- IspA, Geranylgeranyl pyrophosphate synthase (COG0142; EC 2.5.1.10): DSM104635_RS12490 (WP_158766518.1, 295 aa), DSM104635_RS13105 (WP_228445686.1, 338 aa)
  isopentenyl diphosphate + (2E)-geranyl diphosphate = (2E,6E)-farnesyl diphosphate + diphosphate
- IspD, 2-C-methyl-D-erythritol 4-phosphate cytidylyltransferase (COG1211; EC 2.7.7.60): DSM104635_RS09855 (WP_158766034.1, 379 aa)
  2-C-methyl-D-erythritol 4-phosphate + CTP + H(+) = 4-CDP-2-C-methyl-D-erythritol + diphosphate
- IspE, 4-diphosphocytidyl-2-C-methyl-D-erythritol 2-phosphate synthase (COG1947; EC 2.7.1.148): DSM104635_RS13115 (WP_158766633.1, 282 aa)
  4-CDP-2-C-methyl-D-erythritol + ATP = 4-CDP-2-C-methyl-D-erythritol 2-phosphate + ADP + H(+)
- IspF, 2-C-methyl-D-erythritol 2,4-cyclodiphosphate synthase (COG0245; EC 4.6.1.12): DSM104635_RS09855 (WP_158766034.1, 379 aa)
  4-CDP-2-C-methyl-D-erythritol 2-phosphate = 2-C-methyl-D-erythritol 2,4-cyclic diphosphate + CMP
- IspG, 4-hydroxy-3-methylbut-2-enyl diphosphate synthase IspG/GcpE (COG0821; EC 1.17.7.1;EC 1.17.7.3): DSM104635_RS09490 (WP_158765969.1, 379 aa)
  (2E)-4-hydroxy-3-methylbut-2-enyl diphosphate + 2 oxidized [2Fe-2S]-[ferredoxin] + H2O = 2-C-methyl-D-erythritol 2,4-cyclic diphosphate + 2 reduced [2Fe-2S]-[ferredoxin] + H(+); (2E)-4-hydroxy-3-methylbut-2-enyl diphosphate + oxidized [flavodoxin] + H2O + 2 H(+) = 2-C-methyl-D-erythritol 2,4-cyclic diphosphate + reduced [flavodoxin]
- IspH, 4-Hydroxy-3-methylbut-2-enyl diphosphate reductase IspH (COG0761; EC 1.17.7.4): DSM104635_RS06745 (WP_158765474.1, 317 aa)
  (1) isopentenyl diphosphate + 2 oxidized [2Fe-2S]-[ferredoxin] + H2O = (2E)-4-hydroxy-3-methylbut-2-enyl diphosphate + 2 reduced [2Fe-2S]-[ferredoxin] + 2 H(+). (2) dimethylallyl diphosphate + 2 oxidized [2Fe-2S]-[ferredoxin] + H2O = (2E)-4-hydroxy-3-methylbut-2-enyl diphosphate + 2 reduced [2Fe-2S]-[ferredoxin] + 2 H(+)
Not found in this genome: GlpA (COG0578), DAK1 (COG2376), GldA (COG0371), PksG (COG3425), HMG1 (COG1257), ERG12 (COG1577), ERG8 (COG3890), MVD1 (COG3407), Idi (COG1443)

Pathway or system: Isoprenoid biosynthesis.
